Pathway: Hedgehog signaling pathway - fly - Sinocyclocheilus grahami (golden-line barbel)
KEGG pathway sgh04341
Organism: Sinocyclocheilus grahami (golden-line barbel) (Eukaryotes > Animals > Fishes > Cypriniformes)
Genes are placed on KEGG's reference pathway by orthology. The organism may not use every step.
Class: Environmental Information Processing > Signal transduction

Interactions and regulation (reference wiring, genes placed by orthology)
- Key: -> activation, -| inhibition, => induced expression, =| repressed expression, --- binding, -+- dissociation, ..> indirect effect, -/- lost interaction, ... state change.
- ptch1/107594528 [PTCH1] -| smo/107587178 [SMO]
- smurf2 group (smurf2, 107581717 [SMURF], 107583299 [SMURF], 107591759 [SMURF]) -> ptch1/107594528 [PTCH1]
- stk36 -| sufu/107585267 [SUFU]
- grk5l group (grk5l, grk5, grk6, grk4, 107557931 [GRK4_5_6], 107568601 [GRK4_5_6], 107587195 [GRK4_5_6]) -> smo/107587178 [SMO] (phosphorylation)
- prkacba group (prkacba, prkacbb, 107560415 [PKA], 107562862 [PKA], 107573599 [PKA], 107594309 [PKA], 107599301 [PKA], 107602709 [PKA]) -> smo/107587178 [SMO] (phosphorylation)
- csnk1g2b group (csnk1g2b, csnk1g1, csnk1e, 107554841 [CSNK1A], 107593197 [CSNK1A], 107548942 [CSNK1G], 107559435 [CSNK1G], 107564721 [CSNK1G], 107589861 [CSNK1G], 107554045 [CSNK1E]) -> smo/107587178 [SMO] (phosphorylation)

Genes
- 107551994: glycogen synthase kinase-3 beta isoform X1 [K03083; EC 2.7.11.26]
- gsk3ba (107559500): glycogen synthase kinase-3 beta-like isoform X1 [K03083; EC 2.7.11.26]
- 107569048: glycogen synthase kinase-3 beta-like isoform X1 [K03083; EC 2.7.11.26]
- skp1 (107603266): S-phase kinase-associated protein 1 isoform X1 [K03094]
- 107549182: cullin-1-like [K03347]
- cul1b (107595130): cullin-1-like [K03347]
- 107599244: cullin-1 [K03347]
- cul1a (107600214): cullin-1-like [K03347]
- 107552016: beta-TrCP-like [K03362]
- fbxw11b (107586136): F-box/WD repeat-containing protein 11 [K03362]
- fbxw11a (107588312): F-box/WD repeat-containing protein 11 [K03362]
- 107580054: RING-box protein 1 [K03868; EC 2.3.2.32]
- rbx1 (107602336): E3 ubiquitin-protein ligase RBX1 [K03868; EC 2.3.2.32]
- cul3b (107551306): cullin-3 [K03869]
- cul3a (107567698): cullin-3-B-like isoform X1 [K03869]
- 107573626: cullin-3-B-like [K03869]
- 107598618: cullin-3-like [K03869]
- 107560415: cAMP-dependent protein kinase catalytic subunit alpha-like [K04345; EC 2.7.11.11]
- 107562862: cAMP-dependent protein kinase catalytic subunit beta isoform X1 [K04345; EC 2.7.11.11]
- 107573599: cAMP-dependent protein kinase catalytic subunit alpha-like [K04345; EC 2.7.11.11]
- prkacba (107592581): cAMP-dependent protein kinase catalytic subunit alpha-like [K04345; EC 2.7.11.11]
- 107594309: cAMP-dependent protein kinase catalytic subunit alpha-like [K04345; EC 2.7.11.11]
- 107599301: cAMP-dependent protein kinase catalytic subunit alpha-like [K04345; EC 2.7.11.11]
- prkacbb (107600310): cAMP-dependent protein kinase catalytic subunit beta isoform X1 [K04345; EC 2.7.11.11]
- 107602709: cAMP-dependent protein kinase catalytic subunit alpha isoform X1 [K04345; EC 2.7.11.11]
- 107565000: bone morphogenetic protein 4-like [K04662]
- 107565007: bone morphogenetic protein 4-like [K04662]
- 107577028: bone morphogenetic protein 4-like [K04662]
- 107581717: E3 ubiquitin-protein ligase SMURF1-like isoform X1 [K04678; EC 2.3.2.26]
- 107583299: E3 ubiquitin-protein ligase SMURF2-like [K04678; EC 2.3.2.26]
- 107591759: E3 ubiquitin-protein ligase SMURF1 isoform X1 [K04678; EC 2.3.2.26]
- smurf2 (107602340): E3 ubiquitin-protein ligase SMURF2 isoform X1 [K04678; EC 2.3.2.26]
- 107594528: patched 1 [K06225]
- ptch1 (107602819): patched 1 [K06225]
- 107587178: smoothened homolog [K06226]
- smo (107592030): smoothened homolog [K06226]
- stk36 (107598122): uncharacterized protein LOC107598122 [K06228; EC 2.7.11.1]
- sufu (107569417): suppressor of fused homolog isoform X1 [K06229]
- 107585267: suppressor of fused homolog [K06229]
- grk5l (107548280): G protein-coupled receptor kinase 5-like isoform X1 [K08291; EC 2.7.11.16]
- grk5 (107548972): G protein-coupled receptor kinase 5-like [K08291; EC 2.7.11.16]
- 107557931: G protein-coupled receptor kinase 4-like [K08291; EC 2.7.11.16]
- grk6 (107561710): G protein-coupled receptor kinase 6-like [K08291; EC 2.7.11.16]
- grk4 (107565039): G protein-coupled receptor kinase 4-like [K08291; EC 2.7.11.16]
- 107568601: G protein-coupled receptor kinase 5-like [K08291; EC 2.7.11.16]
- 107587195: G protein-coupled receptor kinase 6-like [K08291; EC 2.7.11.16]
- 107554841: casein kinase I isoform X1 [K08957; EC 2.7.11.1]
- 107593197: casein kinase I isoform X1 [K08957; EC 2.7.11.1]
- 107548942: casein kinase I-like isoform X1 [K08958; EC 2.7.11.1]
- 107559435: casein kinase I-like isoform X1 [K08958; EC 2.7.11.1]
- 107564721: casein kinase I-like [K08958; EC 2.7.11.1]
- csnk1g2b (107585879): casein kinase I isoform X1 [K08958; EC 2.7.11.1]
- 107589861: casein kinase I-like isoform X1 [K08958; EC 2.7.11.1]
- csnk1g1 (107594477): casein kinase I isoform X1 [K08958; EC 2.7.11.1]
- 107554045: casein kinase I-like [K08960; EC 2.7.11.1]
- csnk1e (107584103): casein kinase I-like [K08960; EC 2.7.11.1]
- 107550717: homeobox protein engrailed-2b-like [K09319]
- en1b (107564714): homeobox protein engrailed-1 isoform X1 [K09319]
- spoplb (107551807): speckle-type POZ protein-like B [K10523]
- spopla (107556446): speckle-type POZ protein-like A [K10523]
- 107558043: speckle-type POZ protein-like A [K10523]
- 107573035: speckle-type POZ protein-like B [K10523]
- 107582905: speckle-type POZ protein-like [K10523]
- spop (107590799): speckle-type POZ protein isoform X1 [K10523]
- hhat (107582836): protein-cysteine N-palmitoyltransferase HHAT [K24678; EC 2.3.1.-]
- 107590924: protein-cysteine N-palmitoyltransferase HHAT [K24678; EC 2.3.1.-]
- disp1 (107559107): protein dispatched 1 [K24680]
- 107568221: protein dispatched 1 [K24680]
